Purine metabolism - Bartonella apihabitans
KEGG pathway bapa00230
Organism: Bartonella apihabitans (Prokaryotes > Bacteria > Alphaproteobacteria > Bartonella)
Projected from a reference pathway through KEGG orthologs, so not all of it need apply to this organism.
Class: Metabolism > Nucleotide metabolism

De novo purine biosynthesis, PRPP + glutamine => IMP (module M00048, complete in this genome)
(1) 5-Phospho-alpha-D-ribose 1-diphosphate + L-Glutamine => 5-Phosphoribosylamine. 5-Phosphoribosylamine + Diphosphate + L-Glutamate <=> L-Glutamine + 5-Phospho-alpha-D-ribose 1-diphosphate + H2O (R01072, EC 2.4.2.14). Catalysed by amidophosphoribosyltransferase: BBC0178_008450.
(2) 5-Phosphoribosylamine => 5'-Phosphoribosylglycinamide. ATP + 5-Phosphoribosylamine + Glycine <=> ADP + Orthophosphate + 5'-Phosphoribosylglycinamide (R04144, EC 6.3.4.13). Catalysed by phosphoribosylamine---glycine ligase: BBC0178_006930.
(3) 5'-Phosphoribosylglycinamide => 5'-Phosphoribosyl-N-formylglycinamide. 10-Formyltetrahydrofolate + 5'-Phosphoribosylglycinamide <=> Tetrahydrofolate + 5'-Phosphoribosyl-N-formylglycinamide (R04325, EC 2.1.2.2). Catalysed by phosphoribosylglycinamide formyltransferase 1: BBC0178_012680.
(4) 5'-Phosphoribosyl-N-formylglycinamide => 2-(Formamido)-N1-(5'-phosphoribosyl)acetamidine. ATP + 5'-Phosphoribosyl-N-formylglycinamide + L-Glutamine + H2O <=> ADP + Orthophosphate + 2-(Formamido)-N1-(5'-phosphoribosyl)acetamidine + L-Glutamate (R04463, EC 6.3.5.3). Catalysed by phosphoribosylformylglycinamidine synthase subunit PurS: BBC0178_012890; phosphoribosylformylglycinamidine synthase subunit PurQ / glutaminase: BBC0178_012900; phosphoribosylformylglycinamidine synthase subunit PurL: BBC0178_012930.
(5) 2-(Formamido)-N1-(5'-phosphoribosyl)acetamidine => Aminoimidazole ribotide. ATP + 2-(Formamido)-N1-(5'-phosphoribosyl)acetamidine <=> ADP + Orthophosphate + Aminoimidazole ribotide (R04208, EC 6.3.3.1). Catalysed by phosphoribosylformylglycinamidine cyclo-ligase: BBC0178_012670.
(6) Aminoimidazole ribotide => 5-Carboxyamino-1-(5-phospho-D-ribosyl)imidazole. ATP + Aminoimidazole ribotide + HCO3- <=> ADP + Orthophosphate + 5-Carboxyamino-1-(5-phospho-D-ribosyl)imidazole (R07404, EC 6.3.4.18). Catalysed by 5-(carboxyamino)imidazole ribonucleotide synthase: BBC0178_021000.
(7) 5-Carboxyamino-1-(5-phospho-D-ribosyl)imidazole <=> 1-(5-Phospho-D-ribosyl)-5-amino-4-imidazolecarboxylate (R07405, EC 5.4.99.18). Catalysed by 5-(carboxyamino)imidazole ribonucleotide mutase: BBC0178_020990.
(8) 1-(5-Phospho-D-ribosyl)-5-amino-4-imidazolecarboxylate <=> 1-(5'-Phosphoribosyl)-5-amino-4-(N-succinocarboxamide)-imidazole. ATP + 1-(5-Phospho-D-ribosyl)-5-amino-4-imidazolecarboxylate + L-Aspartate <=> ADP + Orthophosphate + 1-(5'-Phosphoribosyl)-5-amino-4-(N-succinocarboxamide)-imidazole (R04591, EC 6.3.2.6). Catalysed by phosphoribosylaminoimidazole-succinocarboxamide synthase: BBC0178_012870.
(9) 1-(5'-Phosphoribosyl)-5-amino-4-(N-succinocarboxamide)-imidazole <=> 1-(5'-Phosphoribosyl)-5-amino-4-imidazolecarboxamide. 1-(5'-Phosphoribosyl)-5-amino-4-(N-succinocarboxamide)-imidazole <=> Fumarate + 1-(5'-Phosphoribosyl)-5-amino-4-imidazolecarboxamide (R04559, EC 4.3.2.2). Catalysed by adenylosuccinate lyase: BBC0178_012830.
(10) 1-(5'-Phosphoribosyl)-5-amino-4-imidazolecarboxamide => 1-(5'-Phosphoribosyl)-5-formamido-4-imidazolecarboxamide. 10-Formyltetrahydrofolate + 1-(5'-Phosphoribosyl)-5-amino-4-imidazolecarboxamide <=> Tetrahydrofolate + 1-(5'-Phosphoribosyl)-5-formamido-4-imidazolecarboxamide (R04560, EC 2.1.2.3). Catalysed by phosphoribosylaminoimidazolecarboxamide formyltransferase / IMP cyclohydrolase: BBC0178_022190.
(11) 1-(5'-Phosphoribosyl)-5-formamido-4-imidazolecarboxamide <=> IMP. IMP + H2O <=> 1-(5'-Phosphoribosyl)-5-formamido-4-imidazolecarboxamide (R01127, EC 3.5.4.10). Catalysed by phosphoribosylaminoimidazolecarboxamide formyltransferase / IMP cyclohydrolase: BBC0178_022190.

Guanine ribonucleotide biosynthesis, IMP => GDP,GTP (module M00050, complete in this genome)
(1) IMP => Xanthosine 5'-phosphate. IMP + NAD+ + H2O <=> Xanthosine 5'-phosphate + NADH + H+ (R01130, EC 1.1.1.205). Catalysed by IMP dehydrogenase: BBC0178_006040.
(2) Xanthosine 5'-phosphate => GMP. ATP + Xanthosine 5'-phosphate + Ammonia <=> AMP + Diphosphate + GMP (R01230, EC 6.3.5.2). Catalysed by GMP synthase (glutamine-hydrolysing): BBC0178_004600, BBC0178_006210, BBC0178_022330. Alternatively: ATP + Xanthosine 5'-phosphate + L-Glutamine + H2O <=> AMP + Diphosphate + GMP + L-Glutamate (R01231, EC 6.3.5.2). Catalysed by GMP synthase (glutamine-hydrolysing): BBC0178_004600, BBC0178_006210, BBC0178_022330.
(3) GMP <=> GDP. ATP + GMP <=> ADP + GDP (R00332, EC 2.7.4.8). Catalysed by guanylate kinase: BBC0178_008640.
(4) GDP <=> GTP. ATP + GDP <=> ADP + GTP (R00330, EC 2.7.4.6). Catalysed by nucleoside-diphosphate kinase: BBC0178_008770.

Adenine ribonucleotide biosynthesis, IMP => ADP,ATP (module M00049, complete in this genome)
(1) IMP => N6-(1,2-Dicarboxyethyl)-AMP. GTP + IMP + L-Aspartate <=> GDP + Orthophosphate + N6-(1,2-Dicarboxyethyl)-AMP (R01135, EC 6.3.4.4). Catalysed by adenylosuccinate synthase: BBC0178_019980.
(2) N6-(1,2-Dicarboxyethyl)-AMP => AMP. N6-(1,2-Dicarboxyethyl)-AMP <=> Fumarate + AMP (R01083, EC 4.3.2.2). Catalysed by adenylosuccinate lyase: BBC0178_012830.
(3) AMP <=> ADP. ATP + AMP <=> 2 ADP (R00127, EC 2.7.4.3). Catalysed by adenylate kinase: BBC0178_014090.
(4) ADP <=> ATP. ATP + NDP <=> ADP + Nucleoside triphosphate (R00331, EC 2.7.4.6). Catalysed by nucleoside-diphosphate kinase: BBC0178_008770.

Deoxyribonucleotide biosynthesis, ADP/GDP/CDP/UDP => dATP/dGTP/dCTP/dUTP (module M00053, complete in this genome)
(1) ADP => dADP. dADP + Thioredoxin disulfide + H2O <=> Thioredoxin + ADP (R02017, EC 1.17.4.1). Catalysed by ribonucleoside-diphosphate reductase alpha chain: BBC0178_006510, BBC0178_010100; ribonucleoside-diphosphate reductase beta chain: BBC0178_006520.
(2) dADP <=> dATP. ATP + dADP <=> ADP + dATP (R01137, EC 2.7.4.6). Catalysed by nucleoside-diphosphate kinase: BBC0178_008770.
(3) New starting compound: GDP => dGDP. dGDP + Thioredoxin disulfide + H2O <=> GDP + Thioredoxin (R02019, EC 1.17.4.1). Catalysed by ribonucleoside-diphosphate reductase alpha chain: BBC0178_006510, BBC0178_010100; ribonucleoside-diphosphate reductase beta chain: BBC0178_006520.
(4) dGDP <=> dGTP. ATP + dGDP <=> ADP + dGTP (R01857, EC 2.7.4.6). Catalysed by nucleoside-diphosphate kinase: BBC0178_008770.
(5) New starting compound: CDP => dCDP. dCDP + Thioredoxin disulfide + H2O <=> Thioredoxin + CDP (R02024, EC 1.17.4.1). Catalysed by ribonucleoside-diphosphate reductase alpha chain: BBC0178_006510, BBC0178_010100; ribonucleoside-diphosphate reductase beta chain: BBC0178_006520.
(6) dCDP => dCTP. ATP + dCDP <=> ADP + dCTP (R02326, EC 2.7.4.6). Catalysed by nucleoside-diphosphate kinase: BBC0178_008770.
(7) New starting compound: UDP => dUDP. dUDP + Thioredoxin disulfide + H2O <=> Thioredoxin + UDP (R02018, EC 1.17.4.1). Catalysed by ribonucleoside-diphosphate reductase alpha chain: BBC0178_006510, BBC0178_010100; ribonucleoside-diphosphate reductase beta chain: BBC0178_006520.
(8) dUDP => dUTP. ATP + dUDP <=> ADP + dUTP (R02331, EC 2.7.4.6). Catalysed by nucleoside-diphosphate kinase: BBC0178_008770.

Purine degradation, xanthine => urea (module M00546, partly present)
(1) Xanthine => Urate. Reaction R02103 or R02107. No gene is listed for this step.
(2) Urate => 5-Hydroxyisourate. Urate + NADH + H+ + Oxygen <=> 5-Hydroxyisourate + NAD+ + H2O (R09514, EC 1.14.13.113). Catalysed by FAD-dependent urate hydroxylase: BBC0178_017130.
(3) 5-Hydroxyisourate => 5-Hydroxy-2-oxo-4-ureido-2,5-dihydro-1H-imidazole-5-carboxylate. 5-Hydroxyisourate + H2O <=> 5-Hydroxy-2-oxo-4-ureido-2,5-dihydro-1H-imidazole-5-carboxylate (R06601, EC 3.5.2.17). Catalysed by 5-hydroxyisourate hydrolase: BBC0178_017090.
(4) 5-Hydroxy-2-oxo-4-ureido-2,5-dihydro-1H-imidazole-5-carboxylate => (S)-Allantoin. 5-Hydroxy-2-oxo-4-ureido-2,5-dihydro-1H-imidazole-5-carboxylate <=> (S)-Allantoin + CO2 (R06604, EC 4.1.1.97). Catalysed by 2-oxo-4-hydroxy-4-carboxy-5-ureidoimidazoline decarboxylase: BBC0178_017100.
(5) (S)-Allantoin <=> Allantoate. (S)-Allantoin + H2O <=> Allantoate (R02425, EC 3.5.2.5). Catalysed by allantoinase: BBC0178_017120.
(6) Allantoate <=> Urea. Reaction R02422. No gene is listed for this step.

Adenine ribonucleotide degradation, AMP => Urate (module M00958, partly present)
(1) AMP => IMP. Reaction R00181. No gene is listed for this step.
(2) IMP => Inosine. IMP + H2O <=> Inosine + Orthophosphate (R01126, EC 3.1.3.5). Catalysed by 5'/3'-nucleotidase: BBC0178_008970.
(3) From the substrate of step 1: AMP => Adenosine. AMP + H2O <=> Adenosine + Orthophosphate (R00183, EC 3.1.3.5). Catalysed by 5'/3'-nucleotidase: BBC0178_008970.
(4) Adenosine => Inosine. Adenosine + H2O <=> Inosine + Ammonia (R01560, EC 3.5.4.4). Catalysed by purine-nucleoside/S-methyl-5'-thioadenosine phosphorylase / adenosine deaminase: BBC0178_016290.
(5) Inosine <=> Hypoxanthine. Inosine + Orthophosphate <=> Hypoxanthine + alpha-D-Ribose 1-phosphate (R01863, EC 2.4.2.1). Catalysed by purine-nucleoside/S-methyl-5'-thioadenosine phosphorylase / adenosine deaminase: BBC0178_016290.
(6) Hypoxanthine => Xanthine. Reaction R01768 or R01769. No gene is listed for this step.
(7) Xanthine => Urate. Reaction R02103 or R02107. No gene is listed for this step.

Guanine ribonucleotide degradation, GMP => Urate (module M00959, partly present)
(1) GMP => Guanosine. GMP + H2O <=> Guanosine + Orthophosphate (R01227, EC 3.1.3.5). Catalysed by 5'/3'-nucleotidase: BBC0178_008970.
(2) Guanosine <=> Guanine. Guanosine + Orthophosphate <=> Guanine + alpha-D-Ribose 1-phosphate (R02147, EC 2.4.2.1). Catalysed by purine-nucleoside/S-methyl-5'-thioadenosine phosphorylase / adenosine deaminase: BBC0178_016290.
(3) Guanine => Xanthine. Reaction R01676. No gene is listed for this step.
(4) Xanthine => Urate. Reaction R02103 or R02107. No gene is listed for this step.

Further reactions
- D-Ribose 5-phosphate => 5-Phospho-alpha-D-ribose 1-diphosphate. ATP + D-Ribose 5-phosphate <=> AMP + 5-Phospho-alpha-D-ribose 1-diphosphate (R01049, EC 2.7.6.1). Catalysed by ribose-phosphate pyrophosphokinase: BBC0178_016300.
- 1-(5'-Phosphoribosyl)-5-amino-4-imidazolecarboxamide <=> 5-Amino-4-imidazolecarboxyamide. 1-(5'-Phosphoribosyl)-5-amino-4-imidazolecarboxamide + Diphosphate <=> 5-Amino-4-imidazolecarboxyamide + 5-Phospho-alpha-D-ribose 1-diphosphate (R04378, EC 2.4.2.7). Catalysed by adenine phosphoribosyltransferase: BBC0178_016370.
- Hypoxanthine => IMP. IMP + Diphosphate <=> Hypoxanthine + 5-Phospho-alpha-D-ribose 1-diphosphate (R01132, EC 2.4.2.8). Catalysed by hypoxanthine phosphoribosyltransferase: BBC0178_021770.
- dAMP <=> dADP. ATP + dAMP <=> ADP + dADP (R01547, EC 2.7.4.3). Catalysed by adenylate kinase: BBC0178_014090.
- dAMP <=> Deoxyadenosine. dAMP + H2O <=> Deoxyadenosine + Orthophosphate (R02088, EC 3.1.3.5, 3.1.3.89). Catalysed by 5'/3'-nucleotidase: BBC0178_008970; 5'-nucleotidase: BBC0178_008280.
- AMP <=> Adenine. AMP + Diphosphate <=> Adenine + 5-Phospho-alpha-D-ribose 1-diphosphate (R00190, EC 2.4.2.7). Catalysed by adenine phosphoribosyltransferase: BBC0178_016370.
- Adenosine <=> Adenine. Adenosine + Orthophosphate <=> Adenine + alpha-D-Ribose 1-phosphate (R01561, EC 2.4.2.1). Catalysed by purine-nucleoside/S-methyl-5'-thioadenosine phosphorylase / adenosine deaminase: BBC0178_016290.
- Xanthine => Xanthosine 5'-phosphate. Xanthosine 5'-phosphate + Diphosphate <=> Xanthine + 5-Phospho-alpha-D-ribose 1-diphosphate (R02142, EC 2.4.2.22, 2.4.2.8). Catalysed by hypoxanthine phosphoribosyltransferase: BBC0178_021770; xanthine phosphoribosyltransferase: BBC0178_011630.
- Xanthosine 5'-phosphate => Xanthosine. Xanthosine 5'-phosphate + H2O <=> Xanthosine + Orthophosphate (R02719, EC 3.1.3.5). Catalysed by 5'/3'-nucleotidase: BBC0178_008970.
- (S)-Ureidoglycine => (S)-Ureidoglycolate. (S)-Ureidoglycine + H2O <=> (S)-Ureidoglycolate + Ammonia (R05554, EC 3.5.3.26). Catalysed by (S)-ureidoglycine aminohydrolase: BBC0178_017180.
- (S)-Ureidoglycolate <=> Urea + Glyoxylate. (S)-Ureidoglycolate <=> Glyoxylate + Urea (R00776, EC 4.3.2.3). Catalysed by ureidoglycolate lyase: BBC0178_017110.
- Urea => HCO3- + Ammonia. Urea + 2 H2O <=> HCO3- + 2 Ammonia (R13420, EC 3.5.1.5). Catalysed by urease subunit alpha: BBC0178_020130; urease subunit beta: BBC0178_020120; urease subunit gamma: BBC0178_020100.
- ATP => AMP. ATP + H2O <=> AMP + Diphosphate (R00087, EC 3.6.1.9). Catalysed by nucleoside triphosphate diphosphatase: BBC0178_010460.
- Guanine => GMP. GMP + Diphosphate <=> Guanine + 5-Phospho-alpha-D-ribose 1-diphosphate (R01229, EC 2.4.2.22, 2.4.2.8). Catalysed by hypoxanthine phosphoribosyltransferase: BBC0178_021770; xanthine phosphoribosyltransferase: BBC0178_011630.
- dGTP => dGMP. dGTP + H2O <=> dGMP + Diphosphate (R01855, EC 3.6.1.-). Catalysed by XTP/dITP diphosphohydrolase: BBC0178_000460.
- dGMP <=> Deoxyguanosine. dGMP + H2O <=> Deoxyguanosine + Orthophosphate (R01968, EC 3.1.3.5, 3.1.3.89). Catalysed by 5'/3'-nucleotidase: BBC0178_008970; 5'-nucleotidase: BBC0178_008280.
- dGMP <=> dGDP. ATP + dGMP <=> ADP + dGDP (R02090, EC 2.7.4.8). Catalysed by guanylate kinase: BBC0178_008640.
- N6-Succino-2-amino-2'-deoxyadenylate => dZMP. N6-Succino-2-amino-2'-deoxyadenylate <=> dZMP + Fumarate (R12851, EC 4.3.2.2). Catalysed by adenylosuccinate lyase: BBC0178_012830.
- dZMP => dZDP. dZMP + ATP <=> dZDP + ADP (R12852, EC 2.7.4.8). Catalysed by guanylate kinase: BBC0178_008640.
- dZDP => dZTP. dZDP + ATP <=> dZTP + ADP (R12853, EC 2.7.4.6). Catalysed by nucleoside-diphosphate kinase: BBC0178_008770.
- dGTP => Deoxyguanosine. dGTP + H2O <=> Deoxyguanosine + Triphosphate (R01856, EC 3.1.5.1). Catalysed by dGTPase: BBC0178_012380.
- GTP => GMP. GTP + H2O <=> GMP + Diphosphate (R00426, EC 3.6.1.9). Catalysed by nucleoside triphosphate diphosphatase: BBC0178_010460.
- GTP => Guanosine 3'-diphosphate 5'-triphosphate. ATP + GTP <=> AMP + Guanosine 3'-diphosphate 5'-triphosphate (R00429, EC 2.7.6.5). Catalysed by GTP diphosphokinase / guanosine-3',5'-bis(diphosphate) 3'-diphosphatase: BBC0178_008120.
- Guanosine 3'-diphosphate 5'-triphosphate <=> Guanosine 3',5'-bis(diphosphate). Guanosine 3'-diphosphate 5'-triphosphate + H2O <=> Guanosine 3',5'-bis(diphosphate) + Orthophosphate (R03409, EC 3.6.1.11, 3.6.1.40). Catalysed by exopolyphosphatase / guanosine-5'-triphosphate,3'-diphosphate pyrophosphatase: BBC0178_005610, BBC0178_011960.
- Guanosine 3',5'-bis(diphosphate) <=> GDP. Guanosine 3',5'-bis(diphosphate) + H2O <=> GDP + Diphosphate (R00336, EC 3.1.7.2). Catalysed by GTP diphosphokinase / guanosine-3',5'-bis(diphosphate) 3'-diphosphatase: BBC0178_008120.
- IDP <=> ITP. ATP + IDP <=> ADP + ITP (R00722, EC 2.7.4.6). Catalysed by nucleoside-diphosphate kinase: BBC0178_008770.
- ITP => IMP. ITP + H2O <=> IMP + Diphosphate (R00720, EC 3.6.1.66). Catalysed by XTP/dITP diphosphohydrolase: BBC0178_000460; nucleoside triphosphate diphosphatase: BBC0178_010460.
- alpha-D-Ribose 1-phosphate <=> D-Ribose 5-phosphate (R01057, EC 5.4.2.2). Catalysed by phosphoglucomutase: BBC0178_004890.
- XTP => Xanthosine 5'-phosphate. XTP + H2O <=> Xanthosine 5'-phosphate + Diphosphate (R02720, EC 3.6.1.66). Catalysed by XTP/dITP diphosphohydrolase: BBC0178_000460.
- dIDP <=> dITP. ATP + dIDP <=> ADP + dITP (R03530, EC 2.7.4.6). Catalysed by nucleoside-diphosphate kinase: BBC0178_008770.
- dITP => 2'-Deoxyinosine 5'-phosphate. dITP + H2O <=> 2'-Deoxyinosine 5'-phosphate + Diphosphate (R03531, EC 3.6.1.66). Catalysed by XTP/dITP diphosphohydrolase: BBC0178_000460.
- 2',3'-Cyclic AMP => 3'-AMP. 2',3'-Cyclic AMP + H2O <=> 3'-AMP (R03537, EC 3.1.4.16). Catalysed by 2',3'-cyclic-nucleotide 2'-phosphodiesterase: BBC0178_021050.
- 3'-AMP => Adenosine. 3'-AMP + H2O <=> Adenosine + Orthophosphate (R01562, EC 3.1.3.6). Catalysed by 5'/3'-nucleotidase: BBC0178_008970.
- 2',3'-Cyclic GMP => Guanosine 3'-phosphate. 2',3'-Cyclic GMP + H2O <=> Guanosine 3'-phosphate (R05135, EC 3.1.4.16). Catalysed by 2',3'-cyclic-nucleotide 2'-phosphodiesterase: BBC0178_021050.
- Guanosine 3'-phosphate => Guanosine. Guanosine 3'-phosphate + H2O <=> Guanosine + Orthophosphate (R02148, EC 3.1.3.6). Catalysed by 5'/3'-nucleotidase: BBC0178_008970.

Modules complete in this genome
- De novo purine biosynthesis, PRPP + glutamine => IMP (M00048)
- Adenine ribonucleotide biosynthesis, IMP => ADP,ATP (M00049)
- Guanine ribonucleotide biosynthesis, IMP => GDP,GTP (M00050)
- Deoxyribonucleotide biosynthesis, ADP/GDP/CDP/UDP => dATP/dGTP/dCTP/dUTP (M00053)
- PRPP biosynthesis, ribose-5P => PRPP (M00005)
